Glycosylphosphatidylinositol-anchor biosynthesis in Raphidocelis subcapitata

Class: Glycolipid biosynthesis. Proteins placed by automatic annotation (unreviewed entries).

Other members. Genes: Rsub_02375 (A0A2V0NSG5), Rsub_03609 (A0A2V0NVC2), Rsub_02877 (A0A2V0NXQ5), Rsub_03521 (A0A2V0P0B7), Rsub_03782 (A0A2V0P156), Rsub_05829 (A0A2V0P556), Rsub_11554 (A0A2V0PGI5), Rsub_10955 (A0A2V0PH07)
